Organism: Vanilla planifolia
Source: MapMan bin assignment (PLAZA 5.0)

Genes assigned to this bin (2):
- HPP92_025909
- HPP92_025914

MapMan bin: Amino acid metabolism > biosynthesis > shikimate family > shikimate pathway > 3-dehydroquinate synthase
Identifier: 4.1.5.1.2
Parent bin: Amino acid metabolism > biosynthesis > shikimate family > shikimate pathway
